Organism: Rattus norvegicus (translated from human by orthology)
Evidence: text mining, prediction, high-throughput screens or automatic expansion of pathway diagrams; not curated as such by hand

Text-mined or predicted regulation:
- Transcription factors without a cited paper, each regulates transcription of [this gene product]: A0A8I5ZMQ8, Egr1, Ets1, Fos, Gata3, Mitf [PAZAR, DoRothEA confidence D]; Irf3 [ReMap, DoRothEA confidence D]; Nfya, Nfyb [ENCODE-proximal]

Target: A6KJN7
Identifier: A6KJN7